Organism: Coffea canephora
Source: MapMan bin assignment (PLAZA 5.0)

Genes assigned to this bin (4):
Cc04_g11890, Cc08_g00750, Cc04_g11880, Cc00_g10810

MapMan bin: Coenzyme metabolism > phylloquinone biosynthesis > 1,4-dihydroxy-2-naphthoyl-CoA thioesterase (MenH/DHNAT)
Identifier: 7.14.6
Parent bin: Coenzyme metabolism > phylloquinone biosynthesis
